Protein glycosylation in Parasulfuritortus cantonensis

Class: Protein modification. Proteins placed by automatic annotation (unreviewed entries).

Other members. Genes: EZJ19_10920 (A0A4R1B7U8)
